Carbohydrate-active enzymes of one genome, by CAZy family (locus or protein name [GenBank protein]).
Glycoside Hydrolases (GH) in 52 proteins; GlycosylTransferases (GT) in 63 proteins; Polysaccharide Lyases (PL) in 8 proteins; Carbohydrate Esterases (CE) in 5 proteins; Carbohydrate-Binding Modules (CBM) in 14 proteins

GH1
  IMCC3135_14705 (BglA) [ASJ73026.1]
GH2
  IMCC3135_25195 (CsxA) [ASJ75102.1]
GH3
  IMCC3135_19475 (BglX) [ASJ73974.1]
GH10
  IMCC3135_02630 (Xynz_1) [ASJ70639.1]
  IMCC3135_14430 (Xynz_2) [ASJ72971.1]
GH13
  IMCC3135_05040 (MalL) [ASJ71121.1]
  IMCC3135_12780 (AmS) [ASJ72644.1]
GH16
  IMCC3135_11405 (Exsh_4) [ASJ72371.1]
  IMCC3135_13255 (Glca_1) [ASJ72736.1]
  IMCC3135_12250 (Exsh_5) [ASJ72538.1]
  IMCC3135_14050 (Glca_2) [ASJ72895.1]
  IMCC3135_10640 (Exsh_2) [ASJ72222.1]
  IMCC3135_26590 (Glca_3) [ASJ75373.1]
  IMCC3135_33440 (Exsh_11) [ASJ76732.1]
  IMCC3135_11395 (Exsh_3) [ASJ72369.1]
  IMCC3135_23140 (Exsh_8) [ASJ74697.1]
  IMCC3135_32285 (Exsh_10) [ASJ76502.1]
  IMCC3135_14845 (Exsh_6) [ASJ73054.1]
  IMCC3135_24155 (Exsh_9) [ASJ74899.1]
  IMCC3135_06320 (Exsh_1) [ASJ71371.1]
GH16+GH16
  IMCC3135_22480 (Exsh_7) [ASJ74566.1]
GH17+GT2
  IMCC3135_32490 (BcsA) [ASJ76543.1]
GH20
  IMCC3135_25455 (ChB) [ASJ75153.1]
GH23
  IMCC3135_24800 (Slt_1) [ASJ75024.1]
  IMCC3135_29590 (Slt_2) [ASJ75968.1]
GH23+CBM50+CBM50
  IMCC3135_11800 (MltD) [ASJ72450.1]
GH26
  IMCC3135_04415 (CelH) [ASJ70996.1]
GH36
  IMCC3135_27800 (RafA) [ASJ75613.1]
GH37
  IMCC3135_17425 (TreA) [ASJ73566.1]
GH38
  IMCC3135_03140 (MngB) [ASJ70741.1]
GH42
  IMCC3135_27815 [ASJ75616.1]
GH63
  IMCC3135_20300 [ASJ74138.1]
GH73
  IMCC3135_08515 (FlgJ) [ASJ71802.1]
GH84
  IMCC3135_00340 (NagJ) [ASJ70194.1]
GH88
  IMCC3135_18785 (UgL) [ASJ73836.1]
GH103
  IMCC3135_10545 (MltB) [ASJ72203.1]
GH114
  IMCC3135_09665 [ASJ72030.1]
  IMCC3135_18505 [ASJ73780.1]
GH144
  IMCC3135_17825 [ASJ73644.1]
GH154
  IMCC3135_18770 [ASJ73833.1]
GH158
  IMCC3135_05975 [ASJ71307.1]
GH166+CE21
  IMCC3135_02255 [ASJ70565.1]
GH188
  IMCC3135_21390 (IolX) [ASJ74355.1]
GHnc
  IMCC3135_25915 [ASJ75238.1]
  IMCC3135_06495 [ASJ71406.1]
  IMCC3135_23995 [ASJ74868.1]
GT1
  IMCC3135_29530 (Murg_4) [ASJ75956.1]
  IMCC3135_22355 (Murg_1) (fragment) [ASJ74541.1]
  IMCC3135_02115 [ASJ70537.1]
  IMCC3135_29520 (Murg_3) [ASJ75954.1]
  IMCC3135_22360 (fragment) [ASJ74542.1]
GT2
  IMCC3135_34060 [ASJ76852.1]
  IMCC3135_07605 [ASJ71626.1]
  IMCC3135_12265 (Epsj_2) [ASJ72541.1]
  IMCC3135_04425 (Epse_1) [ASJ70998.1]
  IMCC3135_04400 (Epsj_1) [ASJ70993.1]
  IMCC3135_10230 [ASJ72140.1]
  IMCC3135_22370 [ASJ74544.1]
  IMCC3135_12270 [ASJ72542.1]
  IMCC3135_24520 (IcaA) [ASJ74971.1]
  IMCC3135_04430 [ASJ70999.1]
  IMCC3135_07890 (fragment) [ASJ71681.1]
  IMCC3135_03490 (Arnc_1) [ASJ70811.1]
  IMCC3135_03515 (SunS) [ASJ70816.1]
  IMCC3135_07630 (Wbbl_2) [ASJ71631.1]
  IMCC3135_07885 (fragment) [ASJ71680.1]
  IMCC3135_32275 (WfgD) [ASJ76500.1]
  IMCC3135_33130 (WbnJ) [ASJ76670.1]
  IMCC3135_29075 (Arnc_2) [ASJ75866.1]
GT2+GT2
  IMCC3135_07640 (KfoC) [ASJ71633.1]
GT2+GTnc
  IMCC3135_07575 (Wbbl_1) [ASJ71620.1]
GT4
  IMCC3135_04625 (Epsf_1) [ASJ71038.1]
  IMCC3135_29525 (Pimb_2) [ASJ75955.1]
  IMCC3135_22530 (Gtf1) [ASJ74576.1]
  IMCC3135_22510 [ASJ74572.1]
  IMCC3135_05440 (Mfpsa_1) [ASJ71200.1]
  IMCC3135_23340 (Epsf_3) [ASJ74737.1]
  IMCC3135_07880 [ASJ71679.1]
  IMCC3135_22165 (Bsha_2) [ASJ74504.1]
  IMCC3135_22710 [ASJ74612.1]
  IMCC3135_07600 (Msha_1) [ASJ71625.1]
  IMCC3135_24535 (KanE) [ASJ74974.1]
  IMCC3135_06955 (Mfpsa_2) [ASJ71497.1]
  IMCC3135_29565 (Bsha_3) [ASJ75963.1]
  IMCC3135_22175 (Msha_2) [ASJ74506.1]
  IMCC3135_02245 (EpsD) [ASJ70563.1]
  IMCC3135_22410 (Tuah_2) [ASJ74552.1]
  IMCC3135_23345 (Pimb_1) [ASJ74738.1]
  IMCC3135_22150 (Bsha_1) [ASJ74501.1]
GT4+GT4
  IMCC3135_07570 (Tuah_1) [ASJ71619.1]
GT5
  IMCC3135_12220 (GlgA) [ASJ72532.1]
GT9
  IMCC3135_03510 (RfaQ) [ASJ70815.1]
GT14
  IMCC3135_07895 [ASJ71682.1]
GT19
  IMCC3135_25465 (LpxB) [ASJ75155.1]
GT26
  IMCC3135_12280 (TagA) [ASJ72544.1]
GT28
  IMCC3135_29180 (Murg_2) [ASJ75887.1]
GT30
  IMCC3135_06865 (WaaA) [ASJ71480.1]
GT35
  IMCC3135_12230 (MalP) [ASJ72534.1]
GT51
  IMCC3135_05115 (MrcA) [ASJ71136.1]
GT84+GH189+GH94
  IMCC3135_21105 (Cbpa_2) [ASJ74298.1]
GT107+GT107
  IMCC3135_07900 [ASJ71683.1]
GT119
  IMCC3135_29185 (FtsW) [ASJ75888.1]
GT121
  IMCC3135_24510 [ASJ74969.1]
GTnc
  IMCC3135_07545 [ASJ71614.1]
  IMCC3135_29555 [ASJ75961.1]
  IMCC3135_22350 [ASJ74540.1]
  IMCC3135_07590 [ASJ71623.1]
PL1
  IMCC3135_22180 [ASJ74507.1]
PL7
  IMCC3135_18375 (AlyA) [ASJ73754.1]
PL14
  IMCC3135_22330 [ASJ74536.1]
  IMCC3135_22325 [ASJ74535.1]
PL15
  IMCC3135_19795 [ASJ74038.1]
PL17
  IMCC3135_30035 [ASJ76056.1]
PL42
  IMCC3135_10240 [ASJ72142.1]
PLnc
  IMCC3135_22380 [ASJ74546.1]
CE4
  IMCC3135_20545 (UaO) [ASJ74186.1]
CE9
  IMCC3135_01350 (Naga_1) (fragment) [ASJ70389.1]
  IMCC3135_13925 (Naga_2) (fragment) [ASJ72870.1]
CE11
  IMCC3135_29150 (LpxC) [ASJ75881.1]
CBM9
  IMCC3135_10940 [ASJ72280.1]
  IMCC3135_04675 [ASJ71048.1]
  IMCC3135_03920 [ASJ70897.1]
  IMCC3135_26880 [ASJ75431.1]
CBM48+GH13
  IMCC3135_12235 [ASJ72535.1]
  IMCC3135_03795 [ASJ70872.1]
  IMCC3135_17950 (Glgb_2) [ASJ73669.1]
  IMCC3135_12215 (Glgb_1) [ASJ72531.1]
CBM50
  IMCC3135_23150 [ASJ74699.1]
  IMCC3135_06935 [ASJ71493.1]
  IMCC3135_06775 [ASJ71462.1]
  IMCC3135_32070 [ASJ76460.1]
  IMCC3135_25400 (NlpD) [ASJ75143.1]

This is Granulosicoccus antarcticus IMCC3135.